Isoleucine, leucine, valine biosynthesis in Kineobactrum salinum M2

Genome GCF_010669285.1 (Gammaproteobacteria); 11 of 11 orthologous groups present.

- IlvA, Threonine deaminase (COG1171; EC 4.3.1.19): G3T16_RS06190 (WP_163494296.1, 317 aa), G3T16_RS08815 (WP_163494737.1, 511 aa), G3T16_RS09960 (WP_163495089.1, 316 aa)
  L-threonine = 2-oxobutanoate + NH4(+)
- IlvB, Acetolactate synthase large subunit (COG0028; EC 2.2.1.6): G3T16_RS02515 (WP_163493687.1, 532 aa), G3T16_RS03475 (WP_163493846.1, 618 aa), G3T16_RS04485 (WP_163494003.1, 546 aa), G3T16_RS05190 (WP_163494125.1, 521 aa), G3T16_RS06560 (WP_269473271.1, 596 aa), G3T16_RS08445 (WP_163494666.1, 207 aa), G3T16_RS08450 (WP_163494667.1, 389 aa), G3T16_RS14075 (WP_163495794.1, 581 aa)
  2 pyruvate + H(+) = (2S)-2-acetolactate + CO2
- IlvH, Acetolactate synthase small subunit (COG0440; EC 2.2.1.6): G3T16_RS14080 (WP_163495795.1, 168 aa)
  2 pyruvate + H(+) = (2S)-2-acetolactate + CO2
- IlvC, Ketol-acid reductoisomerase (COG0059; EC 1.1.1.86): G3T16_RS14085 (WP_163495796.1, 490 aa)
  (1) (2R)-2,3-dihydroxy-3-methylbutanoate + NADP(+) = (2S)-2-acetolactate + NADPH + H(+). (2) (2R,3R)-2,3-dihydroxy-3-methylpentanoate + NADP(+) = (S)-2-ethyl-2-hydroxy-3-oxobutanoate + NADPH + H(+)
- IlvD, Dihydroxyacid dehydratase (COG0129; EC 4.2.1.9): G3T16_RS08400 (WP_163494657.1, 604 aa), G3T16_RS09980 (WP_163495093.1, 614 aa), G3T16_RS21555 (WP_232059232.1, 101 aa), G3T16_RS22325 (WP_197911858.1, 304 aa), G3T16_RS22330 (WP_269473326.1, 170 aa)
  (2R)-2,3-dihydroxy-3-methylbutanoate = 3-methyl-2-oxobutanoate + H2O
- LeuA, Isopropylmalate synthase (COG0119; EC 2.3.3.13): G3T16_RS05375 (WP_163494156.1, 344 aa), G3T16_RS09945 (WP_163495086.1, 556 aa), G3T16_RS11260 (WP_163495350.1, 323 aa), G3T16_RS12890 (WP_163495610.1, 299 aa)
  3-methyl-2-oxobutanoate + acetyl-CoA + H2O = (2S)-2-isopropylmalate + CoA + H(+)
- LeuC, 3-isopropylmalate dehydratase large subunit (COG0065; EC 4.2.1.33): G3T16_RS19575 (WP_163496698.1, 475 aa)
  (2R,3S)-3-isopropylmalate = (2S)-2-isopropylmalate
- LeuD, 3-isopropylmalate dehydratase small subunit (COG0066; EC 4.2.1.33): G3T16_RS19580 (WP_163496699.1, 219 aa)
  (2R,3S)-3-isopropylmalate = (2S)-2-isopropylmalate
- IlvE, Branched-chain amino acid aminotransferase (COG0115; EC 2.6.1.42): G3T16_RS03590 (WP_163493866.1, 374 aa), G3T16_RS03625 (WP_197911872.1, 264 aa), G3T16_RS10020 (WP_163495099.1, 308 aa), G3T16_RS14830 (WP_163495918.1, 223 aa), G3T16_RS21670 (WP_232059267.1, 185 aa), G3T16_RS21675 (WP_232059268.1, 128 aa)
  L-leucine + 2-oxoglutarate = 4-methyl-2-oxopentanoate + L-glutamate
- AspB, Alanine aminotransferase (COG0436; EC 2.6.1.2): G3T16_RS08560 (WP_163494684.1, 370 aa), G3T16_RS16065 (WP_163496118.1, 396 aa), G3T16_RS17145 (WP_163496292.1, 395 aa), G3T16_RS18315 (WP_163496484.1, 399 aa)
  L-alanine + 2-oxoglutarate = pyruvate + L-glutamate
- TyrB, Aromatic amino acid transferase (COG1448; EC 2.6.1.57): G3T16_RS04720 (WP_163494046.1, 400 aa)
  an aromatic L-alpha-amino acid + 2-oxoglutarate = an aromatic oxo-acid + L-glutamate
